A KEGG organism pathway
Organism: Acetobacterium woodii (Prokaryotes > Bacteria > Clostridia > Acetobacterium)
Genes are placed on KEGG's reference pathway by orthology. The organism may not use every step.

Interactions and regulation (reference wiring, genes placed by orthology)
* cheA1 group (cheA1, cheA2, cheA3, cheA4, cheA5) activates cheY1 group (cheY1, cheY2, cheY3, cheY4, cheY5, cheY6) and cheB1/cheB2/cheB3 by phosphorylation.
* cheB1/cheB2/cheB3 activates and inhibits Awo_c07570 [mcp] group (Awo_c07570 [mcp], Awo_c11920 [mcp], Awo_c14060 [mcp], Awo_c15180 [mcp], Awo_c15510 [mcp], Awo_c15520 [mcp], Awo_c15570 [mcp], Awo_c15610 [mcp], Awo_c15910 [mcp], Awo_c17460 [mcp], Awo_c17470 [mcp], Awo_c17480 [mcp], Awo_c18200 [mcp], Awo_c18460 [mcp], Awo_c18480 [mcp], Awo_c18660 [mcp], Awo_c18950 [mcp], Awo_c20420 [mcp], Awo_c22910 [mcp], Awo_c23520 [mcp], Awo_c23530 [mcp], Awo_c29040 [mcp], Awo_c29050 [mcp], Awo_c29110 [mcp], Awo_c29120 [mcp], Awo_c31500 [mcp], Awo_c33100 [mcp]) by demethylation.
* Awo_c07570 [mcp] group activates the complex of cheW1 group (cheW1, cheW2, cheW3, cheW5) + cheA1 group.
* cheY1 group acts indirectly on the complex of fliN + fliM + fliG.
* cheY1 group dissociates from cheC.
* cheC binds cheD1/cheD2.
* cheD1/cheD2 activates Awo_c07570 [mcp] group.
* The complex of fliN + fliM + fliG acts indirectly on the complex of motA + motB.
* cheR1/cheR2/cheR3 activates and inhibits Awo_c07570 [mcp] group by methylation.
* cheX/Awo_c32710 [cheX] inhibits cheY1 group by dephosphorylation.
* fliN inhibits cheY1 group by dephosphorylation.

Genes
* Awo_c07570: putative methyl-accepting chemotaxis sensory transducer [K03406]
* Awo_c11920: methyl-accepting chemotaxis transducer protein [K03406]
* Awo_c14060: putative methyl-accepting chemotaxis transducer protein [K03406]
* Awo_c15180: putative methyl-accepting chemotaxis transducer protein [K03406]
* Awo_c15510: methyl-accepting chemotaxis sensory transducer [K03406]
* Awo_c15520: methyl-accepting chemotaxis sensory transducer [K03406]
* Awo_c15570: chemotaxis methyl-accepting receptor [K03406]
* Awo_c15610: methyl-accepting chemotaxis sensory transducer [K03406]
* Awo_c15910: methyl-accepting chemotaxis sensory transducer [K03406]
* Awo_c17460: putative methyl-accepting chemotaxis transducer protein [K03406]
* Awo_c17470: putative methyl-accepting chemotaxis transducer protein [K03406]
* Awo_c17480: putative methyl-accepting chemotaxis transducer protein [K03406]
* Awo_c18200: methyl-accepting chemotaxis transducer protein [K03406]
* Awo_c18460: putative methyl-accepting chemotaxis sensory transducer [K03406]
* Awo_c18480: putative methyl-accepting chemotaxis sensory transducer [K03406]
* Awo_c18660: putative methyl-accepting chemotaxis protein [K03406]
* Awo_c18950: putative methyl-accepting chemotaxis transducer protein [K03406]
* Awo_c20420: methyl-accepting chemotaxis sensory transducer [K03406]
* Awo_c22910: methyl-accepting chemotaxis transducer protein [K03406]
* Awo_c23520: methyl-accepting chemotaxis sensory transducer [K03406]
* Awo_c23530: chemotaxis methyl-accepting receptor [K03406]
* Awo_c29040: methyl-accepting chemotaxis sensory transducer [K03406]
* Awo_c29050: methyl-accepting chemotaxis sensory transducer [K03406]
* Awo_c29110: methyl-accepting chemotaxis sensory transducer [K03406]
* Awo_c29120: methyl-accepting chemotaxis sensory transducer [K03406]
* Awo_c31500: methyl-accepting chemotaxis sensory transducer [K03406]
* Awo_c33100: methyl-accepting chemotaxis sensory transducer [K03406]
* cheA1 (Awo_c15160): chemotaxis protein histidine kinase CheA1 [K03407; EC 2.7.13.3]
* cheA2 (Awo_c18640): chemotaxis protein histidine kinase CheA2 [K03407; EC 2.7.13.3]
* cheA3 (Awo_c18930): chemotaxis protein histidine kinase CheA3 [K03407; EC 2.7.13.3]
* cheA4 (Awo_c24690): chemotaxis protein histidin kinase CheA4 [K03407; EC 2.7.13.3]
* cheA5 (Awo_c32820): chemotaxis protein histidine kinase CheA5 [K03407; EC 2.7.13.3]
* cheW1 (Awo_c15170): chemotaxis protein CheW1 [K03408]
* cheW2 (Awo_c18650): chemotaxis protein CheW2 [K03408]
* cheW3 (Awo_c18940): chemotaxis protein CheW3 [K03408]
* cheW5 (Awo_c24990): chemotaxis protein CheW5 [K03408]
* cheY1 (Awo_c15220): chemotaxis protein response regulator CheY1 [K03413]
* cheY2 (Awo_c18690): chemotaxis protein response regulator CheY2 [K03413]
* cheY3 (Awo_c18970): chemotaxis protein response regulator CheY3 [K03413]
* cheY4 (Awo_c25120): chemotaxis protein response regulator CheY4 [K03413]
* cheY5 (Awo_c32830): chemotaxis protein response regulator CheY5 [K03413]
* cheY6 (Awo_c33290): chemotaxis protein response regulator CheY6 [K03413]
* cheC (Awo_c25010): chemotaxis protein phosphatase CheC [K03410]
* cheX (Awo_c20430): chemotaxis protein CheX [K03409]
* Awo_c32710: CheC domain containing protein [K03409]
* cheB1 (Awo_c15190): chemotaxis-specific methylesterase CheB1 [K03412; EC 3.1.1.61, 3.5.1.44]
* cheB2 (Awo_c18670): chemotaxis-specific methylesterase CheB2 [K03412; EC 3.1.1.61, 3.5.1.44]
* cheB3 (Awo_c24980): chemotaxis-specific methylesterase CheB3 [K03412; EC 3.1.1.61, 3.5.1.44]
* cheD1 (Awo_c15200): chemotaxis protein deaminase CheD1 [K03411; EC 3.5.1.44]
* cheD2 (Awo_c25000): chemotaxis protein deaminase CheD2 [K03411; EC 3.5.1.44]
* cheR1 (Awo_c18680): chemotaxis protein methyltransferase CheR1 [K00575; EC 2.1.1.80]
* cheR2 (Awo_c18990): chemotaxis protein methyltransferase CheR2 [K00575; EC 2.1.1.80]
* cheR3 (Awo_c24680): chemotaxis protein methyltransferase CheR3 [K00575; EC 2.1.1.80]
* fliG (Awo_c24600): flagellar motor switch protein FliG [K02410]
* fliM (Awo_c25140): flagellar motor switch protein FliM [K02416]
* fliN (Awo_c25130): flagellar motor switch protein FliN [K02417]
* motA (Awo_c25160): flagellar motor protein MotA [K02556]
* motB (Awo_c25150): flagellar motor protein MotB [K02557]

Name of this pathway: Bacterial chemotaxis - Acetobacterium woodii
KEGG pathway awo02030
Class: Cellular Processes > Cell motility

Chemotaxis is the process by which cells sense chemical gradients in their environment and then move towards more favorable conditions. In chemotaxis, events at the receptors control autophosphorylation of the CheA histidine kinase, and the phosphohistidine is the substrate for the response regulator CheY, which catalyzes the transfer of the phosphoryl group to a conserved aspartate. The resulting CheY-P can interact with the switch mechanism in the motor. This interaction causes a change in behavior, such as in direction or speed of rotation of flagella.
